Protein glycosylation in Ananas comosus

Class: Protein modification. Proteins placed by automatic annotation (unreviewed entries).

Member: alpha-1,3-mannosyl-glycoprotein 2-beta-N-acetylglucosaminyltransferase (EC 2.4.1.101). Genes: LOC109727614 (A0A6P5GZV5)
  N(4)-(alpha-D-Man-(1->3)-[alpha-D-Man-(1->3)-[alpha-D-Man-(1->6)]-alpha-D-Man-(1->6)]-beta-D-Man-(1->4)-beta-D-GlcNAc-(1->4)-beta-D-GlcNAc)-L-asparaginyl-[protein] (N-glucan mannose isomer 5A1,2) + UDP-N-acetyl-alpha-D-glucosamine = N(4)-{beta-D-GlcNAc-(1->2)-alpha-D-Man-(1->3)-[alpha-D-Man-(1->3)-[alpha-D-Man-(1->6)]-alpha-D-Man-(1->6)]-beta-D-Man-(1->4)-beta-D-GlcNAc-(1->4)-beta-D-GlcNAc}-L-asparaginyl-[protein] + UDP + H(+) [RHEA:11456]
Member: alpha-1,6-mannosyl-glycoprotein 2-beta-N-acetylglucosaminyltransferase (EC 2.4.1.143). Genes: LOC109712669 (A0A6P5F700)
  an N(4)-{beta-D-GlcNAc-(1->2)-alpha-D-Man-(1->3)-[alpha-D-Man-(1->6)]-beta-D-Man-(1->4)-beta-D-GlcNAc-(1->4)-beta-D-GlcNAc}-L-asparaginyl-[protein] + UDP-N-acetyl-alpha-D-glucosamine = N(4)-{beta-D-GlcNAc-(1->2)-alpha-D-Man-(1->3)-[beta-D-GlcNAc-(1->2)-alpha-D-Man-(1->6)]-beta-D-Man-(1->4)-beta-D-GlcNAc-(1->4)-beta-D-GlcNAc}-L-asparaginyl-[protein] + UDP + H(+) [RHEA:12941]
Member: UDP-N-acetylglucosamine--dolichyl-phosphate N-acetylglucosaminephosphotransferase (EC 2.7.8.15). Genes: LOC109724455 (A0A6P5GM41)
  a di-trans,poly-cis-dolichyl phosphate + UDP-N-acetyl-alpha-D-glucosamine = an N-acetyl-alpha-D-glucosaminyl-diphospho-di-trans,poly-cis-dolichol + UMP [RHEA:13289]
Member: dolichyl-phosphate beta-D-mannosyltransferase (EC 2.4.1.83). Genes: LOC109714132 (A0A6P5FEX7)
  a di-trans,poly-cis-dolichyl phosphate + GDP-alpha-D-mannose = a di-trans,poly-cis-dolichyl beta-D-mannosyl phosphate + GDP [RHEA:21184]
Member: dolichyl-diphosphooligosaccharide--protein glycotransferase (EC 2.4.99.18). Genes: LOC109729059 (A0A199VIU5), LOC109717585 (A0A6P5FRU8)
  a di-trans,poly-cis-dolichyl diphosphooligosaccharide + L-asparaginyl-[protein] = N(4)-(oligosaccharide-(1->4)-N-acetyl-beta-D-glucosaminyl-(1->4)-N-acetyl-beta-D-glucosaminyl)-L-asparaginyl-[protein] + a di-trans,poly-cis-dolichyl diphosphate + H(+) [RHEA:22980]
Member: GDP-Man:Man1GlcNAc2-PP-dolichol alpha-1,3-mannosyltransferase (EC 2.4.1.132); GDP-Man:Man2GlcNAc2-PP-dolichol alpha-1,6-mannosyltransferase (EC 2.4.1.257). Genes: LOC109728135 (A0A199VU02)
  a beta-D-Man-(1->4)-beta-D-GlcNAc-(1->4)-alpha-D-GlcNAc-diphospho-di-trans,poly-cis-dolichol + GDP-alpha-D-mannose = an alpha-D-Man-(1->3)-beta-D-Man-(1->4)-beta-D-GlcNAc-(1->4)-alpha-D-GlcNAc-diphospho-di-trans,poly-cis-dolichol + GDP + H(+) [RHEA:29515]
  an alpha-D-Man-(1->3)-beta-D-Man-(1->4)-beta-D-GlcNAc-(1->4)-alpha-D-GlcNAc-diphospho-di-trans,poly-cis-dolichol + GDP-alpha-D-mannose = an alpha-D-Man-(1->3)-[alpha-D-Man-(1->6)]-beta-D-Man-(1->4)-beta-D-GlcNAc-(1->4)-alpha-D-GlcNAc-diphospho-di-trans,poly-cis-dolichol + GDP + H(+) [RHEA:29519]
Member: GDP-Man:Man3GlcNAc2-PP-dolichol alpha-1,2-mannosyltransferase (EC 2.4.1.131). Genes: LOC109708841 (A0A199VSV8)
  an alpha-D-Man-(1->3)-[alpha-D-Man-(1->6)]-beta-D-Man-(1->4)-beta-D-GlcNAc-(1->4)-alpha-D-GlcNAc-diphospho-di-trans,poly-cis-dolichol + 2 GDP-alpha-D-mannose = an alpha-D-Man-(1->2)-alpha-D-Man-(1->2)-alpha-D-Man-(1->3)-[alpha-D-Man-(1->6)]-beta-D-Man-(1->4)-beta-D-GlcNAc-(1->4)-alpha-D-GlcNAc-diphospho-di-trans,poly-cis-dolichol + 2 GDP + 2 H(+) [RHEA:29523]
Member: ditrans,polycis-polyprenyl diphosphate synthase [(2E,6E)-farnesyl diphosphate specific] (EC 2.5.1.87). Genes: LOC109705828 (A0A6P5EFJ1), LOC109710032 (A0A6P5EWG3)
  n isopentenyl diphosphate + (2E,6E)-farnesyl diphosphate = a di-trans,poly-cis-polyprenyl diphosphate + n diphosphate [RHEA:53008]
Other members. Genes: LOC109726286 (A0A199UJJ1), LOC109715834 (A0A199UQZ4), LOC109727356 (A0A199UV56), LOC109710512 (A0A199VAS1), LOC109719309 (A0A199VMS9), LOC109722708 (A0A199VQA7), LOC109708009 (A0A199VXQ6), LOC109703472 (A0A6P5E9J8), LOC109704530 (A0A6P5EBY8), LOC109705885 (A0A6P5EFR4), LOC109706838 (A0A6P5EQ75), LOC109708658 (A0A6P5ERC1), LOC109708987 (A0A6P5ESW1), LOC109710482 (A0A6P5EYQ1), LOC109710786 (A0A6P5EZY5), LOC109710162 (A0A6P5F433), LOC109711873 (A0A6P5F499), LOC109713135 (A0A6P5F929), LOC109711667 (A0A6P5FAS5), LOC109713970 (A0A6P5FCC0), LOC109714506 (A0A6P5FGQ9), LOC109713417 (A0A6P5FHW7), LOC109715472 (A0A6P5FID2), LOC109715902 (A0A6P5FK69), LOC109714345 (A0A6P5FM26), LOC109716185 (A0A6P5FMC6), LOC109716532 (A0A6P5FNQ1), LOC109716679 (A0A6P5FQ56), LOC109717397 (A0A6P5FR16), LOC109718585 (A0A6P5FVY1), LOC109718897 (A0A6P5FY50), LOC109718976 (A0A6P5FZT2), LOC109719644 (A0A6P5G0W7), LOC109720148 (A0A6P5G2L9), LOC109718805 (A0A6P5G4W6), LOC109718478 (A0A6P5G4Y6), LOC109720679 (A0A6P5G6T2), LOC109722594 (A0A6P5GE77), LOC109724484 (A0A6P5GJQ6), LOC109725430 (A0A6P5GQX3), LOC109725625 (A0A6P5GRB8), LOC109724781 (A0A6P5GUT9), LOC109725974 (A0A6P5GZ10), LOC109728160 (A0A6P5H243), LOC109726779 (A0A6P5H2R8), LOC109728660 (A0A6P5HLD7)
